A KEGG organism pathway
Organism: Mycolicibacter heraklionensis (Prokaryotes > Bacteria > Actinomycetota > Mycolicibacter)
Derived from the reference map by orthology, which does not show that the pathway is active here.

## Reactions
- (3S,6R)-6-Isopropenyl-3-methyl-2-oxo-oxepanone => (5R)-6-Hydroxy-5-isopropenyl-2-methylhexanoate. (3S,6R)-6-Isopropenyl-3-methyl-2-oxo-oxepanone + H2O <=> (5R)-6-Hydroxy-5-isopropenyl-2-methylhexanoate (R06391, EC 3.1.1.83). Catalysed by epsilon-lactone hydrolase: K3U94_09880, K3U94_04960, K3U94_08840.
- (4R,7R)-4-Isopropenyl-7-methyl-2-oxo-oxepanone => (3R)-6-Hydroxy-3-isopropenyl-heptanoate. (4R,7R)-4-Isopropenyl-7-methyl-2-oxo-oxepanone + H2O <=> (3R)-6-Hydroxy-3-isopropenyl-heptanoate (R06390, EC 3.1.1.83). Catalysed by epsilon-lactone hydrolase: K3U94_09880, K3U94_04960, K3U94_08840.
- Perillyl aldehyde => Perillic acid. Perillyl aldehyde + H2O + NAD+ <=> Perillic acid + NADH + H+ (R06366, EC 1.2.1.3). Catalysed by aldehyde dehydrogenase (NAD+): K3U94_22905, K3U94_01145, K3U94_15785, K3U94_19190, K3U94_19685, K3U94_19915, K3U94_20340.
- (+)-trans-Carveol => (+)-(S)-Carvone. (+)-trans-Carveol + NAD+ <=> (+)-(S)-Carvone + NADH + H+ (R06117, EC 1.1.1.275). Catalysed by (+)-trans-carveol dehydrogenase: K3U94_19440.
- (3S,6S)-6-Isopropenyl-3-methyl-2-oxo-oxepanone => (5S)-6-Hydroxy-5-isopropenyl-2-methylhexanoate. (3S,6S)-6-Isopropenyl-3-methyl-2-oxo-oxepanone + H2O <=> (5S)-6-Hydroxy-5-isopropenyl-2-methylhexanoate (R06393, EC 3.1.1.83). Catalysed by epsilon-lactone hydrolase: K3U94_09880, K3U94_04960, K3U94_08840.
- (4S,7R)-4-Isopropenyl-7-methyl-2-oxo-oxepanone => (3S)-6-Hydroxy-3-isopropenyl-heptanoate. (4S,7R)-4-Isopropenyl-7-methyl-2-oxo-oxepanone + H2O <=> (3S)-6-Hydroxy-3-isopropenyl-heptanoate (R06392, EC 3.1.1.83). Catalysed by epsilon-lactone hydrolase: K3U94_09880, K3U94_04960, K3U94_08840.
- (R)-Limonene => Limonene-1,2-epoxide. (R)-Limonene + NADH + Oxygen + H+ <=> Limonene-1,2-epoxide + NAD+ + H2O (R06398, EC 1.14.13.107). Catalysed by limonene 1,2-monooxygenase: K3U94_21270.
- Limonene-1,2-epoxide => Limonene-1,2-diol. Limonene-1,2-epoxide + H2O <=> Limonene-1,2-diol (R05784, EC 3.3.2.8). Catalysed by limonene-1,2-epoxide hydrolase: K3U94_14045.
- (S)-Limonene => (4S)-Limonene-1,2-epoxide. (S)-Limonene + NADH + H+ + Oxygen <=> (4S)-Limonene-1,2-epoxide + NAD+ + H2O (R09385, EC 1.14.13.107). Catalysed by limonene 1,2-monooxygenase: K3U94_21270.
- (4S)-Limonene-1,2-epoxide => (1R,2R,4S)-Limonene-1,2-diol. (4S)-Limonene-1,2-epoxide + H2O <=> (1R,2R,4S)-Limonene-1,2-diol (R09387, EC 3.3.2.8). Catalysed by limonene-1,2-epoxide hydrolase: K3U94_14045.
- (S)-Limonene => (4S)-Limonene-1,2-epoxide. (S)-Limonene + NADPH + Oxygen + H+ <=> (4S)-Limonene-1,2-epoxide + NADP+ + H2O (R09389, EC 1.14.13.107). Catalysed by limonene 1,2-monooxygenase: K3U94_21270.
- (R)-Limonene => Limonene-1,2-epoxide. (R)-Limonene + NADPH + Oxygen + H+ <=> Limonene-1,2-epoxide + NADP+ + H2O (R09393, EC 1.14.13.107). Catalysed by limonene 1,2-monooxygenase: K3U94_21270.

This pathway is Limonene and pinene degradation - Mycolicibacter heraklionensis.
KEGG pathway mher00903
Class: Metabolism > Metabolism of terpenoids and polyketides
